Organism: Candidatus Carsonella ruddii DC, genome GCF_000441575.1 (Gammaproteobacteria); 4 of 16 orthologous groups of one pathway present.

- RpoA, DNA-directed RNA polymerase, alpha subunit/40 kD subunit (COG0202): CRDC_RS00865 (WP_020915876.1, 320 aa)
- RpoB, DNA-directed RNA polymerase, beta subunit/140 kD subunit (COG0085): CRDC_RS01000 (WP_020915903.1, 1266 aa)
- RpoC, DNA-directed RNA polymerase, beta' subunit/160 kD subunit (COG0086): CRDC_RS00995 (WP_155248823.1, 1291 aa)
- RpoD, DNA-directed RNA polymerase, sigma subunit (sigma70/sigma32) (COG0568): CRDC_RS00370 (WP_020915786.1, 356 aa)
Not found in this genome: RpoE (COG1595), RpoE (COG3343), RpoEps (COG5503), RpoF (COG1460), RpoN (COG1508), RpoZ (COG1758), FliA (COG1191), RPB5 (COG2012), RPB7 (COG1095), RPB9 (COG1594), RPB11 (COG1761), RPC10 (COG1996)

Pathway or system: RNA polymerase.
